arsenate detoxification II (glutaredoxin)

Organism: Zea mays B73
Source: MaizeGDB_E2P2_B73 E2P2 pathway table (computationally predicted pathway/genome database)

Reaction steps:
1. arsenate + glutathione + a reduced glutaredoxin + 2 H+ => arsenous acid + a [glutaredoxin]-glutathione disulfide + H2O (EC 1.20.4.1; RXN-982)
   enzyme: arsenate reductase (glutathione/glutaredoxin), encoded by Zm00001eb394010
2. ATP [in] + arsenite [in] + H2O [in] => ADP [in] + arsenite [out] + phosphate [in] + H+ [in] (EC 7.3.2.7; 3.6.3.16-RXN)
   no enzyme is linked to this step in the database

Genes (1): Zm00001eb394010

Identifier: PWY-4621
Pathway class: Arsenic Compound Detoxification
Evidence in the reference record: computational
